One subsystem of EMBL GEMs Streptomyces griseoaurantiacus M045, a genome-scale metabolic model of Streptomyces griseoaurantiacus M045: 92 reactions and 76 genes.
The model file names no subsystems; reactions are grouped by the subsystem or pathway that their identifiers have in BiGG, VMH, KEGG or MetaCyc, so a group may be only a fragment of its pathway.

reaction | equation | compartment | EC | gene rule | PMID
2  hydroxymethyl phenol transport inout via proton symport | H+ [extracellular space] + 2 Hydroxymethyl phenol [extracellular space] ⇌ H+ [cytosol] + 2 Hydroxymethyl phenol [cytosol] | several | - | - | -
2 Phosphoglycolate transport inout via proton symport | H+ [extracellular space] + 2-Phosphoglycolate [extracellular space] ⇌ 2-Phosphoglycolate [cytosol] + H+ [cytosol] | several | - | - | -
3  AMP transport inout via proton symport | 3'-AMP [extracellular space] + H+ [extracellular space] ⇌ H+ [cytosol] + 3'-AMP [cytosol] | several | - | - | -
3  CMP transport in via proton symport | 3'-cmp [extracellular space] + H+ [extracellular space] ⇌ H+ [cytosol] + 3'-cmp [cytosol] | several | - | - | -
Guanosine 3  phsophate transport inout via proton symport | 3'-GMP [extracellular space] + H+ [extracellular space] ⇌ H+ [cytosol] + 3'-GMP [cytosol] | several | - | - | -
3  UMP transport in via proton symport | 3'-UMP [extracellular space] + H+ [extracellular space] ⇌ H+ [cytosol] + 3'-UMP [cytosol] | several | - | - | -
L arabinitol transport via passive diffusion | L Arabinitol [extracellular space] ⇌ L Arabinitol [cytosol] | several | - | - | -
N-Acetyl-D-glucosamine transport via PEP:Pyr PTS | Phosphoenolpyruvate [cytosol] + N-Acetyl-D-glucosamine [extracellular space] → N-Acetyl-D-glucosamine 6-phosphate [cytosol] + Pyruvate [cytosol] | several | - | WP_006139430.1 and OHB09_RS25095 and ptsP | -
ACYSBMNt | Acetyl-cystine-bimane [cytosol] ⇌ Acetyl-cystine-bimane [extracellular space] | several | - | - | -
L-arabinose transport via ABC system | ATP [cytosol] + H2O [cytosol] + L-Arabinose [extracellular space] → ADP [cytosol] + L-Arabinose [cytosol] + H+ [cytosol] + Phosphate [cytosol] | several | 3.6.3.17 | WP_006140238.1 or (WP_006139825.1 and OHB09_RS31440 and WP_006142824.1) | -
L-arabinose transport via proton symport | L-Arabinose [extracellular space] + H+ [extracellular space] ⇌ L-Arabinose [cytosol] + H+ [cytosol] | several | - | OHB09_RS11925 | -
Arbutin transport via PEPPyr PTS | Phosphoenolpyruvate [cytosol] + Arbutin [extracellular space] → Arbutin 6-phosphate [cytosol] + Pyruvate [cytosol] | several | - | - | -
Beta Alanine transport in via proton symport | Beta-Alanine [extracellular space] + H+ [extracellular space] → Beta-Alanine [cytosol] + H+ [cytosol] | several | - | WP_006137328.1 | -
BMNt | Bimane [cytosol] ⇌ Bimane [extracellular space] | several | - | - | -
Butanesulfonate transport via ABC system | ATP [cytosol] + H2O [cytosol] + Butanesulfonate [extracellular space] → ADP [cytosol] + H+ [cytosol] + Phosphate [cytosol] + Butanesulfonate [cytosol] | several | - | - | -
Calcium efflux  via ABC system | ATP [cytosol] + Calcium [cytosol] + H2O [cytosol] → ADP [cytosol] + H+ [cytosol] + Phosphate [cytosol] + Calcium [extracellular space] | several | 3.6.3, 3.6.3.8 | WP_006144033.1 | -
Calcium transport inout via proton antiporter | Calcium [cytosol] + H+ [extracellular space] ⇌ H+ [cytosol] + Calcium [extracellular space] | several | - | OHB09_RS07710 | -
Cadmium transport out via ABC system | ATP [cytosol] + Cadmium [cytosol] + H2O [cytosol] → ADP [cytosol] + H+ [cytosol] + Phosphate [cytosol] + Cadmium [extracellular space] | several | 3.6.3.46 | WP_040895768.1 | -
Citrate transport in via Ni complex | Citrate [extracellular space] + H+ [extracellular space] + Nickel [extracellular space] → Citrate [cytosol] + H+ [cytosol] + Nickel [cytosol] | several | - | - | -
Cobalt (Co+2) transport via diffusion (extracellular to cytoplasm) | Co2+ [cytosol] ⇌ Co2+ [extracellular space] | several | - | WP_006142227.1 | -
D-alanine transport via proton symport | D-Alanine [extracellular space] + H+ [extracellular space] ⇌ D-Alanine [cytosol] + H+ [cytosol] | several | - | OHB09_RS12040 | -
Dextrin transport in via proton symport | H+ [extracellular space] + Dextrin [extracellular space] → H+ [cytosol] + Dextrin [cytosol] | several | - | - | -
Dihydroxyacetone transport via facilitated diffusion | Dihydroxyacetone [extracellular space] ⇌ Dihydroxyacetone [cytosol] | several | - | - | -
Dipeptide transport via ABC system  cgly | ATP [cytosol] + H2O [cytosol] + Cys-Gly [extracellular space] → ADP [cytosol] + Cys-Gly [cytosol] + H+ [cytosol] + Phosphate [cytosol] | several | - | WP_006137247.1 and WP_006140231.1 and WP_006142144.1 and OHB09_RS21390 | -
D-serine transport via proton symport | H+ [extracellular space] + D-Serine [extracellular space] ⇌ H+ [cytosol] + D-Serine [cytosol] | several | - | OHB09_RS12040 | -
Ethanesulfonate transport via ABC system | ATP [cytosol] + H2O [cytosol] + Ethanesulfonate [extracellular space] → ADP [cytosol] + H+ [cytosol] + Phosphate [cytosol] + Ethanesulfonate [cytosol] | several | - | - | -
Iron (II) transport via ABC system | ATP [cytosol] + H2O [cytosol] + Fe2+ [extracellular space] → ADP [cytosol] + Fe2+ [cytosol] + H+ [cytosol] + Phosphate [cytosol] | several | - | WP_006137399.1 or (WP_006137993.1 and WP_006137994.1) | -
Iron (III) transport via ABC system | ATP [cytosol] + H2O [cytosol] + Fe3+ [extracellular space] → ADP [cytosol] + Fe3+ [cytosol] + H+ [cytosol] + Phosphate [cytosol] | several | 3.6.3.30 | WP_006137993.1 and WP_006137994.1 | -
Ferric iron uptake, plasma membrane | Fe3+ [extracellular space] → Fe3+ [cytosol] | several | - | WP_006143080.1 | -
Folate transport via proton simport | H+ [extracellular space] + Folate [extracellular space] ⇌ H+ [cytosol] + Folate [cytosol] | several | - | - | -
D-fructose transport via PEP:Pyr PTS | Phosphoenolpyruvate [cytosol] + D-Fructose [extracellular space] → D-Fructose 1-phosphate [cytosol] + Pyruvate [cytosol] | several | - | (WP_006143906.1 and ptsP) or (OHB09_RS25095 and WP_006143906.1 and ptsP) | -
D-fructose transport in via proton symport (periplasm) | D-Fructose [periplasm] + H+ [periplasm] → D-Fructose [cytosol] + H+ [cytosol] | several | - | WP_006139575.1 | -
Fumarate reversible transport via symport | Fumarate [extracellular space] + H+ [extracellular space] ⇌ Fumarate [cytosol] + H+ [cytosol] | several | - | WP_006142522.1 | -
D galactose transport in via proton symport | D-Galactose [extracellular space] + H+ [extracellular space] → D-Galactose [cytosol] + H+ [cytosol] | several | - | OHB09_RS11925 | -
D-glucosamine transport via PEP:Pyr PTS | Phosphoenolpyruvate [cytosol] + D-Glucosamine [extracellular space] → D-Glucosamine 6-phosphate [cytosol] + Pyruvate [cytosol] | several | - | OHB09_RS05155 and OHB09_RS25095 and ptsP | -
D gluconate transport via proton symport | H+ [extracellular space] + D Gluconate [extracellular space] → H+ [cytosol] + D Gluconate [cytosol] | several | - | OHB09_RS20900 | -
D-gluconate transport via proton symport, reversible | D-Gluconate [extracellular space] + H+ [extracellular space] ⇌ D-Gluconate [cytosol] + H+ [cytosol] | several | - | OHB09_RS20900 | -
D-glucose transport via PEP:Pyr PTS | Phosphoenolpyruvate [cytosol] + D-Glucose [extracellular space] → D-Glucose 6-phosphate [cytosol] + Pyruvate [cytosol] | several | - | OHB09_RS05155 and WP_078630835.1 | -
L-glutamine transport via ABC system | ATP [cytosol] + H2O [cytosol] + L-Glutamine [extracellular space] → ADP [cytosol] + L-Glutamine [cytosol] + H+ [cytosol] + Phosphate [cytosol] | several | 3.6.3.21 | WP_006140670.1 and OHB09_RS22235 and WP_006143396.1 | -
L-glutamate transport via ABC system | ATP [cytosol] + H2O [cytosol] + L-Glutamate [extracellular space] → ADP [cytosol] + L-Glutamate [cytosol] + H+ [cytosol] + Phosphate [cytosol] | several | 3.6.3.21 | WP_006143396.1 and WP_006143397.1 | -
Glucan transport via ATP transporter | ATP [cytosol] + H2O [cytosol] + Beta-1,3/1,4-glucan (Barley, n=6, Glc beta1->3,4 Glc) [extracellular space] → ADP [cytosol] + H+ [cytosol] + Phosphate [cytosol] + Beta-1,3/1,4-glucan (Barley, n=6, Glc beta1->3,4 Glc) [cytosol] | several | - | - | -
Glucan transport via ATP transporter | ATP [cytosol] + H2O [cytosol] + Beta-1,3/1,4-glucan (Barley, n=4, Glc beta1->3,4 Glc) [extracellular space] → ADP [cytosol] + H+ [cytosol] + Phosphate [cytosol] + Beta-1,3/1,4-glucan (Barley, n=4, Glc beta1->3,4 Glc) [cytosol] | several | - | - | -
Glycine betaine transport via proton symport, reversible | Glycine betaine [extracellular space] + H+ [extracellular space] ⇌ Glycine betaine [cytosol] + H+ [cytosol] | several | - | - | -
Sn-Glycerol 3-phosphate transport via ABC system | ATP [cytosol] + H2O [cytosol] + Glycerol 3-phosphate [extracellular space] → ADP [cytosol] + Glycerol 3-phosphate [cytosol] + H+ [cytosol] + Phosphate [cytosol] | several | 3.6.3.20 | WP_006139292.1 and WP_006139824.1 and OHB09_RS31440 | -
Glycerol transport via uniport (facilitated diffusion) | Glycerol [extracellular space] → Glycerol [cytosol] | several | - | OHB09_RS06415 | -
Hexanesulfonate transport via ABC system | ATP [cytosol] + H2O [cytosol] + Hexanesulfonate [extracellular space] → ADP [cytosol] + H+ [cytosol] + Phosphate [cytosol] + Hexanesulfonate [cytosol] | several | - | - | -
Ydroxyphenylacetate transport in via proton symporter | H+ [extracellular space] + 4-Hydroxyphenylacetate [extracellular space] ⇌ H+ [cytosol] + 4-Hydroxyphenylacetate [cytosol] | several | - | WP_006144166.1 | -
Hydroquinone transport inout via proton symport | H+ [extracellular space] + Hydroquinone [extracellular space] ⇌ H+ [cytosol] + Hydroquinone [cytosol] | several | - | - | -
Inositol transport in via proton symport | H+ [extracellular space] + Myo-Inositol [extracellular space] ⇌ H+ [cytosol] + Myo-Inositol [cytosol] | several | - | - | -
Isethionate transport via ABC system | ATP [cytosol] + H2O [cytosol] + Isethionate [extracellular space] → ADP [cytosol] + H+ [cytosol] + Phosphate [cytosol] + Isethionate [cytosol] | several | - | - | -
Lactose transport via PEP:Pyr PTS | Phosphoenolpyruvate [cytosol] + Lactose [extracellular space] → Pyruvate [cytosol] + Lactose-6-phosphate [cytosol] | several | - | - | -
Lactose transport via ABC system (import) | ATP [cytosol] + H2O [cytosol] + Lactose [extracellular space] → ADP [cytosol] + H+ [cytosol] + Lactose [cytosol] + Phosphate [cytosol] | several | - | OHB09_RS02375 and WP_006140456.1 and OHB09_RS02365 | -
Laminoribiose transport via ABC-transporter | ATP [cytosol] + H2O [cytosol] + Laminaribiose [extracellular space] → ADP [cytosol] + H+ [cytosol] + Phosphate [cytosol] + Laminaribiose [cytosol] | several | - | - | -
D malate transport in via proton symport | H+ [extracellular space] + D-Malate [extracellular space] → H+ [cytosol] + D-Malate [cytosol] | several | - | - | -
L malate reversible transport via proton symport | H+ [extracellular space] + L-Malate [extracellular space] ⇌ H+ [cytosol] + L-Malate [cytosol] | several | - | WP_006142522.1 | -
Maltose transport via ABC system | ATP [cytosol] + H2O [cytosol] + Maltose [extracellular space] → ADP [cytosol] + H+ [cytosol] + Maltose [cytosol] + Phosphate [cytosol] | several | 3.6.3.19 | WP_006139363.1 and WP_006144354.1 and OHB09_RS12300 | -
MALTHPabc | ATP [cytosol] + H2O [cytosol] + Maltoheptaose [extracellular space] → ADP [cytosol] + H+ [cytosol] + Maltoheptaose [cytosol] + Phosphate [cytosol] | several | - | - | -
Mannotetraose transport via ABC transporter | ATP [cytosol] + H2O [cytosol] + Mannotetraose [extracellular space] → ADP [cytosol] + H+ [cytosol] + Phosphate [cytosol] + Mannotetraose [cytosol] | several | - | - | -
L-methionine transport via ABC system | ATP [cytosol] + H2O [cytosol] + L-Methionine [extracellular space] → ADP [cytosol] + H+ [cytosol] + L-Methionine [cytosol] + Phosphate [cytosol] | several | - | ftsE and WP_006141661.1 and OHB09_RS05945 | -
Magnesium transport in/out via permease (no H+) | Magnesium [extracellular space] → Magnesium [cytosol] | several | - | OHB09_RS21690 or WP_006142227.1 | -
Manganese transport via ABC system | ATP [cytosol] + H2O [cytosol] + Mn2+ [extracellular space] → ADP [cytosol] + H+ [cytosol] + Mn2+ [cytosol] + Phosphate [cytosol] | several | 3.6.3.35 | WP_006137512.1 and WP_006137513.1 | -
Manganese transport in via proton symport | H+ [extracellular space] + Mn2+ [extracellular space] → H+ [cytosol] + Mn2+ [cytosol] | several | - | OHB09_RS00070 | -
Sodium proton antiporter (H:NA is 2) | Sodium [cytosol] + 2 H+ [extracellular space] → 2 H+ [cytosol] + Sodium [extracellular space] | several | - | nhaA | -
Nitrate transport in via nitrite antiport | Nitrite [cytosol] + Nitrate [extracellular space] → Nitrate [cytosol] + Nitrite [extracellular space] | several | - | WP_086011044.1 | -
O-antigen unit (O5) translocase | H+ [periplasm] + Undecaprenyl diphosphate galactose-rhamnose-mannose-abequose-acetyl [cytosol] → H+ [cytosol] + Undecaprenyl diphosphate galactose-rhamnose-mannose-abequose-acetyl [periplasm] | several | - | - | -
O-antigen unit (O5) translocase | Undecaprenyl diphosphate galactose-rhamnose-mannose-abequose-acetyl [periplasm] → Undecaprenyl diphosphate galactose-rhamnose-mannose-abequose-acetyl [extracellular space] | several | - | - | -
Pdima translocase | Phthiocerol dimycocerosate A (Mtb) [cytosol] → Phthiocerol dimycocerosate A (Mtb) [extracellular space] | several | - | - | -
Phosphate transport via ABC system | ATP [cytosol] + H2O [cytosol] + Phosphate [extracellular space] → ADP [cytosol] + H+ [cytosol] + 2 Phosphate [cytosol] | several | 3.6.3.27 | pstB | -
Raffinose transport in via proton symport | H+ [extracellular space] + Raffinose [extracellular space] → H+ [cytosol] + Raffinose [cytosol] | several | - | - | -
L serine reversible transport via proton symport | H+ [extracellular space] + L-Serine [extracellular space] ⇌ H+ [cytosol] + L-Serine [cytosol] | several | - | OHB09_RS12040 | -
SKMt2 | H+ [extracellular space] + Shikimate [extracellular space] ⇌ H+ [cytosol] + Shikimate [cytosol] | several | - | WP_006140467.1 | -
Sulfate transport in via proton symport | H+ [extracellular space] + Sulfate [extracellular space] → H+ [cytosol] + Sulfate [cytosol] | several | - | WP_006140250.1 or WP_078631111.1 | -
Sulfoacetate transport via ABC system | ATP [cytosol] + H2O [cytosol] + Sulfoacetate [extracellular space] → ADP [cytosol] + H+ [cytosol] + Phosphate [cytosol] + Sulfoacetate [cytosol] | several | - | - | -
L threonine reversible transport via proton symport | H+ [extracellular space] + L-Threonine [extracellular space] ⇌ H+ [cytosol] + L-Threonine [cytosol] | several | - | OHB09_RS18340 | -
Uracil transport in via proton symport | H+ [extracellular space] + Uracil [extracellular space] → H+ [cytosol] + Uracil [cytosol] | several | - | WP_006141556.1 | -
Urate permease | H+ [extracellular space] + Urate [extracellular space] ⇌ H+ [cytosol] + Urate [cytosol] | several | - | - | -
Xylotriose ABC transport | ATP [cytosol] + H2O [cytosol] + Xylotriose [extracellular space] → ADP [cytosol] + H+ [cytosol] + Phosphate [cytosol] + Xylotriose [cytosol] | several | - | - | -
D-xylose transport via ABC system | ATP [cytosol] + H2O [cytosol] + D-Xylose [extracellular space] → ADP [cytosol] + H+ [cytosol] + Phosphate [cytosol] + D-Xylose [cytosol] | several | - | (mmsB and mmsA and WP_006137581.1) or (WP_006139315.1 and WP_040894561.1 and WP_050811091.1) | -
Oligo-xylan ABC transport | ATP [cytosol] + H2O [cytosol] + Xylan (4 backbone units, 1 glcur side chain) [extracellular space] → ADP [cytosol] + H+ [cytosol] + Phosphate [cytosol] + Xylan (4 backbone units, 1 glcur side chain) [cytosol] | several | - | - | -
Xylobiose ABC transport | ATP [cytosol] + H2O [cytosol] + Xylobiose [extracellular space] → ADP [cytosol] + H+ [cytosol] + Phosphate [cytosol] + Xylobiose [cytosol] | several | - | - | -
D-xylose transport in via proton symport | H+ [extracellular space] + D-Xylose [extracellular space] → H+ [cytosol] + D-Xylose [cytosol] | several | - | OHB09_RS11925 | -
Cadminum transport out via antiport | Cadmium [cytosol] + H+ [extracellular space] + Potassium [extracellular space] → H+ [cytosol] + Potassium [cytosol] + Cadmium [extracellular space] | several | - | WP_078631351.1 | -
NAKtr | Potassium [cytosol] + Sodium [extracellular space] → Sodium [cytosol] + Potassium [extracellular space] | several | - | WP_006139931.1 | -
Potassium ABC transporter | ATP [cytosol] + H2O [cytosol] + Potassium [extracellular space] → ADP [cytosol] + H+ [cytosol] + Potassium [cytosol] + Phosphate [cytosol] | several | 3.6.3.12 | WP_006138017.1 and WP_040893875.1 and WP_040893898.1 | -
Zinc transport out via antiport | Zinc [cytosol] + H+ [extracellular space] + Potassium [extracellular space] → H+ [cytosol] + Potassium [cytosol] + Zinc [extracellular space] | several | - | WP_078631351.1 | -
Zinc transport via ABC system | ATP [cytosol] + H2O [cytosol] + Zinc [extracellular space] → ADP [cytosol] + H+ [cytosol] + Phosphate [cytosol] + Zinc [cytosol] | several | 3.6.3.5 | (WP_006137512.1 and WP_006137513.1) or (WP_006137512.1 and WP_006137514.1 and ettA) | -
Copper transport via ABC system | ATP [cytosol] + H2O [cytosol] + Cu2+ [extracellular space] → ADP [cytosol] + Cu2+ [cytosol] + H+ [cytosol] + Phosphate [cytosol] | several | 3.6.3.4 | WP_006143083.1 | -
Copper export via ATPase | ATP [cytosol] + Cu2+ [cytosol] + H2O [cytosol] → ADP [cytosol] + H+ [cytosol] + Phosphate [cytosol] + Cu2+ [extracellular space] | several | 3.6.3.4 | WP_006141364.1 or WP_006143083.1 | -
Formate transport in via proton symport | Formate [extracellular space] + H+ [extracellular space] → Formate [cytosol] + H+ [cytosol] | several | - | OHB09_RS18015 | -
Formate transport via diffusion | Formate [cytosol] → Formate [extracellular space] | several | - | OHB09_RS18015 | -
D-ribose transport via ABC system | ATP [cytosol] + H2O [cytosol] + D-Ribose [extracellular space] → ADP [cytosol] + H+ [cytosol] + Phosphate [cytosol] + D-Ribose [cytosol] | several | 3.6.3.17 | WP_006139320.1 and WP_006140571.1 and WP_006140573.1 | -
D ribose transport out via ABC system | ATP [cytosol] + H2O [cytosol] + D-Ribose [cytosol] → ADP [cytosol] + H+ [cytosol] + Phosphate [cytosol] + D-Ribose [extracellular space] | several | - | WP_006139320.1 and WP_006140571.1 and WP_006140573.1 | -

Subsystem: Transport